Organism: Mycobacterium cookii. Proteins placed by automatic annotation (unreviewed entries).

Member: trehalose-phosphatase (EC 3.1.3.12). Genes: otsB (MCOO_43580, A0A7I7L2J7)
  alpha,alpha-trehalose 6-phosphate + H2O = alpha,alpha-trehalose + phosphate [RHEA:23420]
Other members. Genes: treZ (MCOO_05790, A0A7I7KS15)

Pathway: trehalose biosynthesis (glycan biosynthesis) in Mycobacterium cookii.
